Pathway: Mismatch repair - Leptotrichia wadei
KEGG pathway lwd03430
Organism: Leptotrichia wadei (Prokaryotes > Bacteria > Fusobacteriota > Leptotrichia)
Derived from the reference map by orthology, which does not show that the pathway is active here.
Only part of this genome's gene assignments is listed here.
Class: Genetic Information Processing > Replication and repair

Genes
- JCM16777_0859: NAD-dependent DNA ligase [K01972; EC 6.5.1.2]
- dnaE (JCM16777_1701): DNA polymerase III subunit alpha [K02337; EC 2.7.7.7]
- dnaN (JCM16777_1358): DNA polymerase III subunit beta [K02338; EC 2.7.7.7]
- JCM16777_1607: DNA polymerase III subunit delta [K02340; EC 2.7.7.7]
- JCM16777_1845: ATPase [K02341; EC 2.7.7.7]
- JCM16777_1051: exonuclease RNase T and DNA polymerase III [K02342; EC 2.7.7.7]
- JCM16777_0629: DNA polymerase III subunits gamma and tau [K02343; EC 2.7.7.7]
- mutS (JCM16777_0409): DNA mismatch repair protein MutS [K03555]
- JCM16777_0736: exodeoxyribonuclease VII large subunit [K03601; EC 3.1.11.6]
- JCM16777_1707: exonuclease VII small subunit [K03602; EC 3.1.11.6]
- pcrA (JCM16777_1194): ATP-dependent DNA helicase PcrA [K03657; EC 5.6.2.4]
- JCM16777_1781: UvrD/REP helicase [K03657; EC 5.6.2.4]
- polC (JCM16777_1690): DNA polymerase III PolC-type [K03763; EC 2.7.7.7]
- recJ (JCM16777_1316): single-stranded-DNA-specific exonuclease [K07462; EC 3.1.-.-]
- recJ (JCM16777_1742): single-stranded-DNA-specific exonuclease [K07462; EC 3.1.-.-]
